One subsystem of Aliivibrio_sp__A37_bc81__testmultiplegenomes_RAST_fbamodel_SEED_model (TheMEMOLab/SalmonMicrobialGenomeAtlas_SMGA), a genome-scale metabolic model of Aliivibrio sp.: 4 reactions and 11 genes.
The model file names no subsystems; reactions are grouped by the subsystem or pathway that their identifiers have in BiGG, VMH, KEGG or MetaCyc, so a group may be only a fragment of its pathway.

reaction | equation | compartment | EC | gene rule | PMID
acetaldehyde:NAD+ oxidoreductase (CoA-acetylating) | NAD + CoA + Acetaldehyde <-> NADH + Acetyl-CoA + H+ | cytosol_0 | 1.2.1.10 | (Aliivibrio_sp._A37_bc81__testmultiplegenomes.RAST.CDS.318 or Aliivibrio_sp._A37_bc81__testmultiplegenomes.RAST.CDS.3805 or Aliivibrio_sp._A37_bc81__testmultiplegenomes.RAST.CDS.600 or Aliivibrio_sp._A37_bc81__testmultiplegenomes.RAST.CDS.3808) or Aliivibrio_sp._A37_bc81__testmultiplegenomes.RAST.CDS.318 | -
(S)-3-hydroxyacyl-CoA:NAD+ oxidoreductase | NAD + 4 H+ + (3S)-3-Hydroxyadipyl-CoA <-> NADH + 3-Oxoadipyl-CoA | cytosol_0 | 1.1.1.157, 1.1.1.35 | Aliivibrio_sp._A37_bc81__testmultiplegenomes.RAST.CDS.1315 or Aliivibrio_sp._A37_bc81__testmultiplegenomes.RAST.CDS.1316 or Aliivibrio_sp._A37_bc81__testmultiplegenomes.RAST.CDS.2068 | -
2-oxopent-4-enoate hydratase | H2O + Oxopent-4-enoate -> 4-Hydroxy-2-oxovalerate | cytosol_0 | 4.2.1.80 | Aliivibrio_sp._A37_bc81__testmultiplegenomes.RAST.CDS.467 | -
L-Phenylalanine:2-oxoglutarate aminotransferase | 2-Oxoglutarate + L-Phenylalanine <-> L-Glutamate + Phenylpyruvate | cytosol_0 | 2.6.1.1, 2.6.1.5, 2.6.1.57 | Aliivibrio_sp._A37_bc81__testmultiplegenomes.RAST.CDS.426 or (Aliivibrio_sp._A37_bc81__testmultiplegenomes.RAST.CDS.955 or Aliivibrio_sp._A37_bc81__testmultiplegenomes.RAST.CDS.3391) | -

Subsystem: Phenylalanine metabolism